L-phenylalanine degradation III in Scytosiphon promiscuus
Subsystem of 16bestgem Scytosiphon promiscuus MALE, a genome-scale metabolic model of Scytosiphon promiscuus. It holds 3 reactions and 20 genes.

- L-phenylalanine + pyruvate <-> 3-phenyl-2-oxopropanoate + L-alanine in the cytosol. L-Phenylalanine(L-histidine):pyruvate aminotransferase, encoded by (S_promiscuus_M_contig1_392_1) or (S_promiscuus_M_contig2_5213_1).
- L-phenylalanine + 2-oxoglutarate <-> 3-phenyl-2-oxopropanoate + L-glutamate in the cytosol. L-Phenylalanine:2-oxoglutarate aminotransferase, encoded by (S_promiscuus_M_contig27_8023_1) or (S_promiscuus_M_contig25_7269_1) or (S_promiscuus_M_contig13_2189_1) or (S_promiscuus_M_contig4_12157_1) or (S_promiscuus_M_contig34_10656_1 and S_promiscuus_M_contig34_10657_1) or (S_promiscuus_M_contig3_9390_1).
- 2-phenylethanol + NAD+ <-> H+ + phenylacetaldehyde + NADH in the cytosol. Phenylethylalcohol:NAD+ oxidoreductase, encoded by (S_promiscuus_M_contig21_6257_1) or (S_promiscuus_M_contig77_17783_1) or (S_promiscuus_M_contig14_2751_1) or (S_promiscuus_M_contig21_6269_1) or (S_promiscuus_M_contig27_8060_1) or (S_promiscuus_M_contig21_5997_1 and S_promiscuus_M_contig21_5998_1 and S_promiscuus_M_contig49_14229_1 and S_promiscuus_M_contig49_14225_1) or (S_promiscuus_M_contig21_6257_1 and S_promiscuus_M_contig21_6269_1) or (S_promiscuus_M_contig28_8228_1) or (S_promiscuus_M_contig23_6694_1).